Organism: Rhizobium vallis. Proteins placed by automatic annotation (unreviewed entries).

Sub-pathway: glutaryl-CoA from L-lysine
Step 6 of 6: dihydrolipoyllysine-residue succinyltransferase (EC 2.3.1.61). Genes: odhB (EFQ99_14810, A0A432PKU0)
  N(6)-[(R)-dihydrolipoyl]-L-lysyl-[protein] + succinyl-CoA = N(6)-[(R)-S(8)-succinyldihydrolipoyl]-L-lysyl-[protein] + CoA [RHEA:15213]

Pathway: L-lysine degradation via saccharopine pathway (amino-acid degradation) in Rhizobium vallis.
